CDP-diacylglycerol biosynthesis in Plasmodium fragile

Class: Phospholipid metabolism. Proteins placed by automatic annotation (unreviewed entries).

Sub-pathway: CDP-diacylglycerol from sn-glycerol 3-phosphate
Step 3 of 3: phosphatidate cytidylyltransferase (EC 2.7.7.41). Genes: AK88_01767 (A0A0D9QNH1)
  a 1,2-diacyl-sn-glycero-3-phosphate + CTP + H(+) = a CDP-1,2-diacyl-sn-glycerol + diphosphate [RHEA:16229]
